One subsystem of EMBL GEMs Paenibacillus darwinianus Br, a genome-scale metabolic model of Paenibacillus darwinianus Br: 8 reactions and 7 genes.
The model file names no subsystems; reactions are grouped by the subsystem or pathway that their identifiers have in BiGG, VMH, KEGG or MetaCyc, so a group may be only a fragment of its pathway.

reaction | equation | compartment | EC | gene rule | PMID
Futalosine synthase | Chorismate + H+ + IMP + Phosphoenolpyruvate → CO2 + 2 Phosphate + Pyruvate + Futalosine | cytosol | - | WP_036582596.1 | -
Futalosine hydrolase | H2O + Futalosine → Hypoxanthine + De-hypoxanthine futalosine | cytosol | 3.2.2.26 | WP_051587691.1 | -
Dehypoxanthinylfutalosine cyclase | 2 S-Adenosyl-L-methionine + 2 Flavodoxin reduced + De-hypoxanthine futalosine → 2 5'-Deoxyadenosine + 2 Flavodoxin semi oxidized + 2 L-Methionine + Cyclic de-hypoxanthine futalosine | cytosol | - | WP_036582738.1 or WP_036584782.1 | -
1,4-dihydroxy-6-naphthoate synthase | Cyclic de-hypoxanthine futalosine → 1,4-Dihydroxy-2-naphthoate + D-Glyceraldehyde | cytosol | - | WP_036582231.1 | -
Hydroxymethylpyrimidine kinase (CTP) | 4-Amino-5-hydroxymethyl-2-methylpyrimidine + CTP → 4-Amino-2-methyl-5-phosphomethylpyrimidine + CDP + H+ | cytosol | - | WP_036586143.1 | -
Hydroxymethylpyrimidine kinase (UTP) | 4-Amino-5-hydroxymethyl-2-methylpyrimidine + UTP → 4-Amino-2-methyl-5-phosphomethylpyrimidine + H+ + UDP | cytosol | - | WP_036586143.1 | -
Hydroxymethylpyrimidine kinase (GTP) | 4-Amino-5-hydroxymethyl-2-methylpyrimidine + GTP → 4-Amino-2-methyl-5-phosphomethylpyrimidine + GDP + H+ | cytosol | - | WP_036586143.1 | -
Phosphopantothenate-cysteine ligase | D-4'-Phosphopantothenate + CTP + L-Cysteine → N-((R)-4-Phosphopantothenoyl)-L-cysteine + CDP + H+ + Phosphate | cytosol | 6.3.2.5 | WP_081793926.1 | -

Genes: WP_036582231.1, WP_036582738.1, WP_036584782.1, WP_051587691.1, WP_036582596.1, WP_036586143.1, WP_081793926.1

Subsystem: Vitamins and Cofactor Biosynthesis